Organism: Chryseobacterium pennipullorum. Proteins placed by automatic annotation (unreviewed entries).

Sub-pathway: AMP from ADP
Step 1 of 1: adenylate kinase (EC 2.7.4.3). Genes: adk (DRF67_11745, A0A3D9B105)
  AMP + ATP = 2 ADP [RHEA:12973]

Sub-pathway: AMP from adenine
Step 1 of 1: adenine phosphoribosyltransferase (EC 2.4.2.7). Genes: apt (DRF67_19810, A0A3D9APJ7)
  AMP + diphosphate = 5-phospho-alpha-D-ribose 1-diphosphate + adenine [RHEA:16609]

Pathway: AMP biosynthesis via salvage pathway (purine metabolism) in Chryseobacterium pennipullorum.
